MapMan bin: Protein homeostasis > ubiquitin-proteasome system > 26S proteasome > 20S core particle > assembly > assembly factor (UMP1)
Species: Marchantia polymorpha
Database: MapMan bin assignment (MapMan store resource 538)
Identifier: 19.2.5.1.3.3
Parent bin: Protein homeostasis > ubiquitin-proteasome system > 26S proteasome > 20S core particle > assembly

Genes assigned to this bin (1):
- mapoly0073s0035
